# RNA processing > RNA surveillance > mRNA deadenylation-dependent decay > mRNA deadenylation > CCR4-NOT complex > component NOT4

Organism: Brachypodium distachyon
Source: MapMan bin assignment (PLAZA 5.0)

Genes assigned to this bin (2):
- LOC100821293 (serine-rich adhesin for platelets)
- LOC100841785 (uncharacterized LOC100841785)

Identifier: 16.4.2.1.2.6
Parent bin: RNA processing > RNA surveillance > mRNA deadenylation-dependent decay > mRNA deadenylation > CCR4-NOT complex
